Butirosin and neomycin biosynthesis in Caldicellulosiruptor obsidiansis (strain ATCC BAA-2073 / strain OB47)
Subsystem of Path2Models BMID000000142014, a genome-scale metabolic model of Caldicellulosiruptor obsidiansis (strain ATCC BAA-2073 / strain OB47). It holds 2 reactions and 3 genes.
The model assigns no subsystems; reactions are grouped by the KEGG pathway of their KEGG reaction, so a group may be only a fragment of its pathway. Arrows are two-way because the pipeline did not curate directions.

reaction | equation | compartment | EC | gene rule | PMID
ATP:D-glucose 6-phosphotransferase | H(+) + beta-D-glucose 6-phosphate(2-) + ADP <=> ATP + D-glucopyranose | intracellular | 2.7.1.1, 2.7.1.2 | COB47_0498 | -
FMNH2:NADP+ oxidoreductase | 2 H(+) + flavin mononucleotide + NADPH <=> FMNH2 + NADP(+) | intracellular | 1.5.1.-, 1.5.1.29, 1.5.1.38, 1.5.1.39 | MetaCyc_GH1S_138_MONOMER or MetaCyc_GH1S_2143_MONOMER | -